Organism: Zea mays CML228
Source: MaizeGDB_E2P2_CML228 E2P2 pathway table (computationally predicted pathway/genome database)

Steps:
1. dTTP + α-D-glucopyranose 1-phosphate + H+ => dTDP-α-D-glucose + diphosphate (EC 2.7.7.24)
   no enzyme is linked to this step in the database
2. dTDP-α-D-glucose => H2O + dTDP-4-dehydro-6-deoxy-α-D-glucopyranose (EC 4.2.1.46)
   enzyme: dTDP-glucose 4,6-dehydratase, encoded by Zm00022ab266300
3. H+ + dTDP-4-dehydro-6-deoxy-α-D-glucopyranose + NADPH => dTDP-β-L-rhamnose + NADP+
   no enzyme is linked to this step in the database

Genes (1): Zm00022ab266300

Pathway name: dTDP-L-rhamnose biosynthesis II

Identifier: PWY-3221
Pathway class: dTDP-L-Rhamnose-Biosynthesis
Evidence in the reference record: computational, experimental
References: PMID 15020741, 11554483

Summary (from the reference record of this pathway):
General Information: L-Rhamnose is a component of the plant cell wall pectic polysaccharides rhamnogalacturonan I and rhamnogalacturonan II and is also present in diverse secondary metabolites incliding anthocyanins, flavonoids and triterpenoids. Rhamnosyl transferases have been shown to utilize UDP-β-L-rhamnose as the donor substrate [PMID 1939145, 15020741], although in mung bean (Vigna radiata), both dTDP-β-L-Rhamnose and UDP-β-L-rhamnose were reported to act as sugar donors for the rhamnosylation of flavonoids [PMID 13864832]. In general UDP-D-glucose is used in plants rather than dTDP-D-glucose as a precursor in the de novo synthesis of L-rhamnose. Pathway Characteristics: Compared to the bacterial biosynthesis pathway of dTDP-L-rhamnose from dTDP-D-glucose which involves three enzymes (dehydratase, epimerase and reductase, see dTDP-L-rhamnose biosynthesis I in MetaCyc), its plant homologue only has two steps, the latter two enzymatic activities (epimerase and reductase) being performed by one unique enzyme, NRS/ER [PMID 15020741]. To date the existence of a dTDP-D-glucose-4,6-dehydratase has not been experimentally proven in plants.
